Porphyrin metabolism - Erythrobacter litoralis DSM 8509
KEGG pathway elq00860
Organism: Erythrobacter litoralis DSM 8509 (Prokaryotes > Bacteria > Alphaproteobacteria > Erythrobacter)
Derived from the reference map by orthology, which does not show that the pathway is active here.
Class: Metabolism > Metabolism of cofactors and vitamins

## Heme biosynthesis, plants and bacteria, glutamate => heme (module M00121, partly present)
1. L-Glutamate => L-Glutamyl-tRNA(Glu). tRNA(Glu) + L-Glutamate + ATP <=> L-Glutamyl-tRNA(Glu) + Diphosphate + AMP (R05578, EC 6.1.1.17). Catalysed by glutamyl-tRNA synthetase: Ga0102493_111301, Ga0102493_112440.
2. L-Glutamyl-tRNA(Glu) => (S)-4-Amino-5-oxopentanoate. Reaction R04109. No gene is listed for this step.
3. (S)-4-Amino-5-oxopentanoate => 5-Aminolevulinate. Reaction R02272. No gene is listed for this step.
4. 5-Aminolevulinate => Porphobilinogen. 2 5-Aminolevulinate <=> Porphobilinogen + 2 H2O (R00036, EC 4.2.1.24). Catalysed by porphobilinogen synthase: Ga0102493_11968.
5. Porphobilinogen => Hydroxymethylbilane. 4 Porphobilinogen + H2O <=> Hydroxymethylbilane + 4 Ammonia (R00084, EC 2.5.1.61). Catalysed by hydroxymethylbilane synthase: Ga0102493_111950.
6. Hydroxymethylbilane => Uroporphyrinogen III. Hydroxymethylbilane <=> Uroporphyrinogen III + H2O (R03165, EC 4.2.1.75). Catalysed by uroporphyrinogen-III synthase: Ga0102493_111951.
7. Uroporphyrinogen III => Coproporphyrinogen III. Uroporphyrinogen III <=> Coproporphyrinogen III + 4 CO2 (R03197, EC 4.1.1.37). Catalysed by uroporphyrinogen decarboxylase: Ga0102493_11938.
8. Coproporphyrinogen III => Protoporphyrinogen IX. Coproporphyrinogen III + Oxygen <=> Protoporphyrinogen IX + 2 CO2 + 2 H2O (R03220, EC 1.3.3.3). Catalysed by coproporphyrinogen III oxidase: Ga0102493_111732. Alternatively: Coproporphyrinogen III + 2 S-Adenosyl-L-methionine <=> Protoporphyrinogen IX + 2 CO2 + 2 L-Methionine + 2 5'-Deoxyadenosine (R06895, EC 1.3.98.3). Catalysed by oxygen-independent coproporphyrinogen III oxidase: Ga0102493_111787.
9. Protoporphyrinogen IX => Protoporphyrin. Protoporphyrinogen IX + 3 Acceptor <=> Protoporphyrin + 3 Reduced acceptor (R12605, EC 1.3.99.-). Catalysed by protoporphyrinogen IX oxidase: Ga0102493_11939.
10. Protoporphyrin => Heme. Protoporphyrin + Fe2+ <=> Heme + 2 H+ (R00310, EC 4.98.1.1). Catalysed by protoporphyrin/coproporphyrin ferrochelatase: Ga0102493_11528.

## Siroheme biosynthesis, glutamyl-tRNA => siroheme (module M00846, partly present)
1. L-Glutamyl-tRNA(Glu) => (S)-4-Amino-5-oxopentanoate. Reaction R04109. No gene is listed for this step.
2. (S)-4-Amino-5-oxopentanoate => 5-Aminolevulinate. Reaction R02272. No gene is listed for this step.
3. 5-Aminolevulinate => Porphobilinogen. Reaction R00036 (Ga0102493_11968), as in step 4 of module M00121.
4. Porphobilinogen => Hydroxymethylbilane. Reaction R00084 (Ga0102493_111950), as in step 5 of module M00121.
5. Hydroxymethylbilane => Uroporphyrinogen III. Reaction R03165 (Ga0102493_111951), as in step 6 of module M00121.
6. Uroporphyrinogen III => Precorrin 2. 2 S-Adenosyl-L-methionine + Uroporphyrinogen III <=> 2 S-Adenosyl-L-homocysteine + Precorrin 2 (R03194, EC 2.1.1.107). Catalysed by uroporphyrin-III C-methyltransferase / precorrin-2 dehydrogenase / sirohydrochlorin ferrochelatase: Ga0102493_11117; uroporphyrin-III C-methyltransferase: Ga0102493_11174.
7. Precorrin 2 => Sirohydrochlorin. Precorrin 2 + NAD+ <=> Sirohydrochlorin + NADH + H+ (R03947, EC 1.3.1.76). Catalysed by uroporphyrin-III C-methyltransferase / precorrin-2 dehydrogenase / sirohydrochlorin ferrochelatase: Ga0102493_11117.
8. Sirohydrochlorin => Siroheme. Siroheme + 2 H+ <=> Fe2+ + Sirohydrochlorin (R02864, EC 4.99.1.4). Catalysed by uroporphyrin-III C-methyltransferase / precorrin-2 dehydrogenase / sirohydrochlorin ferrochelatase: Ga0102493_11117.

## Further reactions
  Hydrogenobyrinate a,c diamide => Cob(II)yrinate a,c diamide. Hydrogenobyrinate a,c diamide + Cobalt ion + ATP + H2O <=> Cob(II)yrinate a,c diamide + Orthophosphate + ADP + H+ (R05227, EC 6.6.1.2). Catalysed by cobaltochelatase CobS: Ga0102493_113100; cobaltochelatase CobT: Ga0102493_112041.
  Cob(II)yrinate a,c diamide => Adenosyl cobyrinate a,c diamide. 2 ATP + 2 Cob(II)yrinate a,c diamide + [Reduced NADPH---hemoprotein reductase] <=> 2 Triphosphate + 2 Adenosyl cobyrinate a,c diamide + [Oxidized NADPH---hemoprotein reductase] (R12184, EC 2.5.1.17). Catalysed by cob(I)alamin adenosyltransferase: Ga0102493_111213.
  Coproporphyrin III => Fe-coproporphyrin III. Fe-coproporphyrin III + 2 H+ <=> Coproporphyrin III + Fe2+ (R11329, EC 4.99.1.9). Catalysed by protoporphyrin/coproporphyrin ferrochelatase: Ga0102493_11528.
  Glycine => 5-Aminolevulinate. Succinyl-CoA + Glycine <=> 5-Aminolevulinate + CoA + CO2 (R00830, EC 2.3.1.37). Catalysed by 5-aminolevulinate synthase: Ga0102493_111811, Ga0102493_112784.
  Cob(I)yrinate a,c diamide => Adenosyl cobyrinate a,c diamide. Cob(I)yrinate a,c diamide + ATP <=> Adenosyl cobyrinate a,c diamide + Triphosphate (R05220, EC 2.5.1.17). Catalysed by cob(I)alamin adenosyltransferase: Ga0102493_111213.
  Uroporphyrinogen I => Coproporphyrinogen I. Uroporphyrinogen I <=> Coproporphyrinogen I + 4 CO2 (R04972, EC 4.1.1.37). Catalysed by uroporphyrinogen decarboxylase: Ga0102493_11938.
  Protoporphyrin => Magnesium protoporphyrin. ATP + Protoporphyrin + Magnesium cation + H2O <=> ADP + Orthophosphate + Magnesium protoporphyrin + 2 H+ (R03877, EC 6.6.1.1). Catalysed by magnesium chelatase subunit H: Ga0102493_111821; magnesium chelatase subunit D: Ga0102493_111845; magnesium chelatase subunit I: Ga0102493_111846.
  Magnesium protoporphyrin => Magnesium protoporphyrin monomethyl ester. S-Adenosyl-L-methionine + Magnesium protoporphyrin <=> S-Adenosyl-L-homocysteine + Magnesium protoporphyrin monomethyl ester (R04237, EC 2.1.1.11). Catalysed by magnesium-protoporphyrin O-methyltransferase: Ga0102493_111819.
  Magnesium protoporphyrin monomethyl ester => 13(1)-Hydroxy-magnesium-protoporphyrin IX 13-monomethyl ester. Magnesium protoporphyrin monomethyl ester + NADPH + H+ + Oxygen <=> 13(1)-Hydroxy-magnesium-protoporphyrin IX 13-monomethyl ester + NADP+ + H2O (R06265, EC 1.14.13.81). Catalysed by magnesium-protoporphyrin IX monomethyl ester (oxidative) cyclase: Ga0102493_111813.
  13(1)-Hydroxy-magnesium-protoporphyrin IX 13-monomethyl ester => 13(1)-Oxo-magnesium-protoporphyrin IX 13-monomethyl ester. 13(1)-Hydroxy-magnesium-protoporphyrin IX 13-monomethyl ester + NADPH + H+ + Oxygen <=> 13(1)-Oxo-magnesium-protoporphyrin IX 13-monomethyl ester + NADP+ + 2 H2O (R06266, EC 1.14.13.81). Catalysed by magnesium-protoporphyrin IX monomethyl ester (oxidative) cyclase: Ga0102493_111813.
  13(1)-Oxo-magnesium-protoporphyrin IX 13-monomethyl ester => Divinylprotochlorophyllide. 13(1)-Oxo-magnesium-protoporphyrin IX 13-monomethyl ester + NADPH + H+ + Oxygen <=> Divinylprotochlorophyllide + NADP+ + 2 H2O (R06267, EC 1.14.13.81). Catalysed by magnesium-protoporphyrin IX monomethyl ester (oxidative) cyclase: Ga0102493_111813.
  Divinylprotochlorophyllide => Protochlorophyllide. Divinylprotochlorophyllide + 2 H+ <=> Protochlorophyllide (R06271). Catalysed by divinyl protochlorophyllide a 8-vinyl-reductase: Ga0102493_11472.
  Protochlorophyllide => Chlorophyllide. Chlorophyllide + NADP+ <=> Protochlorophyllide + NADPH + H+ (R03845, EC 1.3.1.33). Catalysed by protochlorophyllide reductase: Ga0102493_111604.
  Chlorophyllide => Chlorophyll a. Chlorophyllide + Phytyl diphosphate <=> Chlorophyll a + Diphosphate (R06284, EC 2.5.1.62). Catalysed by chlorophyll/bacteriochlorophyll a synthase: Ga0102493_111827.
  Chlorophyllide => 3-Vinylbacteriochlorophyllide a. Chlorophyllide + 2 Reduced ferredoxin + ATP + H2O + 2 H+ <=> 3-Vinylbacteriochlorophyllide a + 2 Oxidized ferredoxin + ADP + Orthophosphate (R09053, EC 1.3.7.15). Catalysed by 3,8-divinyl chlorophyllide a/chlorophyllide a reductase subunit X: Ga0102493_111838; 3,8-divinyl chlorophyllide a/chlorophyllide a reductase subunit Y: Ga0102493_111837; 3,8-divinyl chlorophyllide a/chlorophyllide a reductase subunit Z: Ga0102493_111836.
  3-Vinylbacteriochlorophyllide a => 3-Hydroxyethylbacteriochlorophyllide a. 3-Vinylbacteriochlorophyllide a + H2O <=> 3-Hydroxyethylbacteriochlorophyllide a (R09054, EC 4.2.1.165). Catalysed by 3-vinyl bacteriochlorophyllide hydratase: Ga0102493_111824.
  3-Hydroxyethylbacteriochlorophyllide a => Bacteriochlorophyllide a. 3-Hydroxyethylbacteriochlorophyllide a + NAD+ <=> Bacteriochlorophyllide a + NADH + H+ (R09055, EC 1.1.1.396). Catalysed by bacteriochlorophyllide a dehydrogenase: Ga0102493_111839.
  Bacteriochlorophyllide b => Geranylgeranyl bacteriochlorophyllide b. Bacteriochlorophyllide b + Geranylgeranyl diphosphate <=> Geranylgeranyl bacteriochlorophyllide b + Diphosphate (R11517, EC 2.5.1.133). Catalysed by chlorophyll/bacteriochlorophyll a synthase: Ga0102493_111827.
  Geranylgeranyl bacteriochlorophyllide b => Bacteriochlorophyll b. Geranylgeranyl bacteriochlorophyllide b + 3 NADPH + 3 H+ <=> Bacteriochlorophyll b + 3 NADP+ (R11518, EC 1.3.1.111). Catalysed by geranylgeranyl diphosphate/geranylgeranyl-bacteriochlorophyllide a reductase: Ga0102493_111829.
  Bacteriochlorophyllide a => Geranylgeranyl bacteriochlorophyllide a. Geranylgeranyl diphosphate + Bacteriochlorophyllide a <=> Geranylgeranyl bacteriochlorophyllide a + Diphosphate (R11514, EC 2.5.1.133). Catalysed by chlorophyll/bacteriochlorophyll a synthase: Ga0102493_111827.
  Geranylgeranyl bacteriochlorophyllide a => Bacteriochlorophyll a. Bacteriochlorophyll a + 3 NADP+ <=> Geranylgeranyl bacteriochlorophyllide a + 3 NADPH + 3 H+ (R11226, EC 1.3.1.111). Catalysed by geranylgeranyl diphosphate/geranylgeranyl-bacteriochlorophyllide a reductase: Ga0102493_111829.
  Chlorophyllide => 3-Hydroxyethylchlorophyllide a. Chlorophyllide + H2O <=> 3-Hydroxyethylchlorophyllide a (R09059, EC 4.2.1.165). Catalysed by 3-vinyl bacteriochlorophyllide hydratase: Ga0102493_111824.
  3-Hydroxyethylchlorophyllide a => 3-Hydroxyethylbacteriochlorophyllide a. 3-Hydroxyethylchlorophyllide a + 2 Reduced ferredoxin + ATP + H2O + 2 H+ <=> 3-Hydroxyethylbacteriochlorophyllide a + 2 Oxidized ferredoxin + ADP + Orthophosphate (R09060, EC 1.3.7.15). Catalysed by 3,8-divinyl chlorophyllide a/chlorophyllide a reductase subunit X: Ga0102493_111838; 3,8-divinyl chlorophyllide a/chlorophyllide a reductase subunit Y: Ga0102493_111837; 3,8-divinyl chlorophyllide a/chlorophyllide a reductase subunit Z: Ga0102493_111836.
  Chlorophyllide b => Chlorophyll b. Chlorophyllide b + Phytyl diphosphate <=> Chlorophyll b + Diphosphate (R09067, EC 2.5.1.62). Catalysed by chlorophyll/bacteriochlorophyll a synthase: Ga0102493_111827.
  Protochlorophyllide => Chlorophyllide. Chlorophyllide + Oxidized ferredoxin + 2 ADP + 2 Orthophosphate <=> Protochlorophyllide + Reduced ferredoxin + 2 ATP + 2 H2O (R06282, EC 1.3.7.7). Catalysed by light-independent protochlorophyllide reductase subunit L: Ga0102493_111820; light-independent protochlorophyllide reductase subunit N: Ga0102493_111823; light-independent protochlorophyllide reductase subunit B: Ga0102493_111822.
  Divinylprotochlorophyllide => Divinyl chlorophyllide a. Divinyl chlorophyllide a + NADP+ <=> Divinylprotochlorophyllide + NADPH + H+ (R06286, EC 1.3.1.33). Catalysed by protochlorophyllide reductase: Ga0102493_111604.
  Divinyl chlorophyllide a => Chlorophyllide. Divinyl chlorophyllide a + NADPH + H+ <=> Chlorophyllide + NADP+ (R06272, EC 1.3.1.75). Catalysed by divinyl chlorophyllide a 8-vinyl-reductase: Ga0102493_111607.
  Divinylprotochlorophyllide => Protochlorophyllide. Divinylprotochlorophyllide + NADPH + H+ <=> Protochlorophyllide + NADP+ (R06896, EC 1.3.1.75). Catalysed by divinyl chlorophyllide a 8-vinyl-reductase: Ga0102493_111607.
  13(1)-Oxo-magnesium-protoporphyrin IX 13-monomethyl ester => Divinylprotochlorophyllide. 13(1)-Oxo-magnesium-protoporphyrin IX 13-monomethyl ester + S-Adenosyl-L-methionine <=> Divinylprotochlorophyllide + 5'-Deoxyadenosine + L-Methionine (R06270, EC 1.21.98.3). Catalysed by anaerobic magnesium-protoporphyrin IX monomethyl ester cyclase: Ga0102493_11473.
  13(1)-Hydroxy-magnesium-protoporphyrin IX 13-monomethyl ester => 13(1)-Oxo-magnesium-protoporphyrin IX 13-monomethyl ester. 13(1)-Hydroxy-magnesium-protoporphyrin IX 13-monomethyl ester + S-Adenosyl-L-methionine <=> 13(1)-Oxo-magnesium-protoporphyrin IX 13-monomethyl ester + 5'-Deoxyadenosine + L-Methionine (R06269, EC 1.21.98.3). Catalysed by anaerobic magnesium-protoporphyrin IX monomethyl ester cyclase: Ga0102493_11473.
  Magnesium protoporphyrin monomethyl ester => 13(1)-Hydroxy-magnesium-protoporphyrin IX 13-monomethyl ester. Magnesium protoporphyrin monomethyl ester + S-Adenosyl-L-methionine + H2O <=> 13(1)-Hydroxy-magnesium-protoporphyrin IX 13-monomethyl ester + 5'-Deoxyadenosine + L-Methionine (R06268, EC 1.21.98.3). Catalysed by anaerobic magnesium-protoporphyrin IX monomethyl ester cyclase: Ga0102493_11473.
  Fe2+ => Fe3+. Oxygen + 4 Fe2+ + 4 H+ <=> 4 Fe3+ + 2 H2O (R00078, EC 1.16.3.1). Catalysed by bacterioferritin: Ga0102493_11335.
  Heme => Heme O. Heme + H2O + trans,trans-Farnesyl diphosphate <=> Heme O + Diphosphate (R07411, EC 2.5.1.141). Catalysed by heme o synthase: Ga0102493_113087.
  Heme O => Heme A. Heme O + H2O + 2 Acceptor <=> Heme A + 2 Reduced acceptor (R07412, EC 1.17.99.9). Catalysed by heme a synthase: Ga0102493_11907.
  Cob(I)alamin => Cobamide coenzyme. ATP + Cob(I)alamin <=> Triphosphate + Cobamide coenzyme (R01492, EC 2.5.1.17). Catalysed by cob(I)alamin adenosyltransferase: Ga0102493_111213.
  Cobinamide => Adenosyl cobinamide. ATP + Cobinamide <=> Triphosphate + Adenosyl cobinamide (R07268, EC 2.5.1.17). Catalysed by cob(I)alamin adenosyltransferase: Ga0102493_111213.
